Organism: Pseudobacteroides cellulosolvens ATCC 35603 = DSM 2933. Proteins placed by automatic annotation (unreviewed entries).

Sub-pathway: D-xylulose 5-phosphate from L-arabinose (bacterial route)
Step 2 of 3: ribulokinase (EC 2.7.1.16). Genes: araB (Bccel_3099, A0A0L6JPW9)
  D-ribulose + ATP = D-ribulose 5-phosphate + ADP + H(+) [RHEA:17601]
  L-ribulose + ATP = L-ribulose 5-phosphate + ADP + H(+) [RHEA:22072]

Pathway: L-arabinose degradation via L-ribulose (carbohydrate degradation) in Pseudobacteroides cellulosolvens ATCC 35603 = DSM 2933.
